KDO(2)-lipid A biosynthesis in Thermomonas carbonis

Class: Glycolipid biosynthesis. Proteins placed by automatic annotation (unreviewed entries).

Sub-pathway: KDO(2)-lipid A from CMP-3-deoxy-D-manno-octulosonate and lipid IV(A)
Step 3 of 4: Kdo2-lipid IVA acyltransferase (EC 2.3.1.241). Genes: lpxL (H9L16_02680, A0A7G9SRS3)
  an alpha-Kdo-(2->4)-alpha-Kdo-(2->6)-lipid IVA + a fatty acyl-[ACP] = an alpha-Kdo-(2->4)-alpha-Kdo-(2->6)-(acyl)-lipid IVA + holo-[ACP] [RHEA:69396]

Not placed at a step:
Other members. Genes: acpP (H9L16_10710, A0A7G9SMU0)
